One subsystem of Gut microbiome atlas model msp_0912, a genome-scale metabolic model of unclassified Clostridiales 5 (metagenomic species pangenome msp_0912): 21 reactions.
The model file names no subsystems; reactions are grouped by the subsystem or pathway that their identifiers have in BiGG, VMH, KEGG or MetaCyc, so a group may be only a fragment of its pathway.

1. L-Arginine carboxy-lyase, EC 4.1.1.19
   L-Arginine + H+ => CO2 + Agmatine  (cytosol)

2. N-Carbamoylsarcosine amidohydrolase, EC 3.5.1.59
   H2O + 2 H+ + N-Carbamoylsarcosine <=> CO2 + NH3 + Sarcosine  (cytosol)

3. N2-Acetyl-L-ornithine:2-oxoglutarate aminotransferase, EC 2.6.1.11
   2-Oxoglutarate + N-Acetylornithine <=> L-Glutamate + 2-Acetamido-5-oxopentanoate  (cytosol)

4. ATP:L-glutamate 5-phosphotransferase, EC 2.7.2.11
   ATP + L-Glutamate + H+ <=> ADP + L-Glutamyl 5-phosphate  (cytosol)

5. L-Glutamate-5-semialdehyde:NADP+ 5-oxidoreductase (phosphorylationg), EC 1.2.1.41
   NADP + Phosphate + L-Glutamate5-semialdehyde <=> NADPH + L-Glutamyl 5-phosphate  (cytosol)

6. Acetyl-CoA:L-glutamate N-acetyltransferase, EC 2.3.1.1
   Acetyl-CoA + L-Glutamate => CoA + H+ + N-Acetyl-L-glutamate  (cytosol)

7. N2-Acetyl-L-ornithine:L-glutamate N-acetyltransferase, EC 2.3.1.35
   L-Glutamate + N-Acetylornithine <=> Ornithine + N-Acetyl-L-glutamate  (cytosol)

8. L-Ornithine carboxy-lyase, EC 4.1.1.17
   Ornithine + H+ => CO2 + Putrescine  (cytosol)

9. L-Ornithine ammonia-lyase(cyclizing), EC 4.3.1.12
   Ornithine => NH3 + H+ + L-Proline  (cytosol)

10. L-Proline:NAD+ 5-oxidoreductase, EC 1.5.1.2
   NAD + L-Proline <=> NADH + H+ + 1-Pyrroline-5-carboxylate  (cytosol)

11. L-Proline:NADP+ 5-oxidoreductase, EC 1.5.1.2
   NADP + L-Proline <=> NADPH + H+ + 1-Pyrroline-5-carboxylate  (cytosol)

12. Carbamoyl-phosphate:L-ornithine carbamoyltransferase, EC 2.1.3.3
   Ornithine + Carbamoylphosphate => Phosphate + 2 H+ + Citrulline  (cytosol)

13. L-Arginine,NADPH:oxygen oxidoreductase (nitric-oxide-forming), EC 1.14.13.39
   3 NADPH + 4 O2 + 2 L-Arginine + 3 H+ <=> 4 H2O + 3 NADP + 2 Citrulline + 2 NO  (cytosol)

14. ATP:N-acetyl-L-glutamate 5-phosphotransferase, EC 2.7.2.8
   ATP + H+ + N-Acetyl-L-glutamate <=> ADP + n-acetylglutamyl-phosphate  (cytosol)

15. N-Acetyl-L-glutamate-5-semialdehyde:NADP+ 5-oxidoreductase, EC 1.2.1.38
   NADP + Phosphate + 2-Acetamido-5-oxopentanoate <=> NADPH + n-acetylglutamyl-phosphate  (cytosol)

16. 4-Guanidinobutanamide amidohydrolase, EC 3.5.1.4
   H2O + 4-Guanidinobutanamide => NH3 + 4-Guanidinobutanoate  (cytosol)

17. trans-4-Hydroxy-L-proline:NAD+ 5-oxidoreductase, EC 1.5.1.2, 1.5.1.12
   NAD + trans-4-Hydroxy-L-proline <=> NADH + H+ + 3-Hydroxy-L-1-pyrroline-5-carboxylate  (cytosol)

18. trans-4-Hydroxy-L-proline:NADP+ 5-oxidoreductase, EC 1.5.1.2, 1.5.1.12
   NADP + trans-4-Hydroxy-L-proline <=> NADPH + H+ + 3-Hydroxy-L-1-pyrroline-5-carboxylate  (cytosol)

19. D-Aspartate:2-oxoglutarate aminotransferase, EC 2.6.1.21
   D-Aspartate + 4-Hydroxy-2-oxoglutarate <=> Oxaloacetate + 4-Hydroxy-L-glutamate  (cytosol)

20. rxn05124, EC 1.4.3.-
   H2O + O2 + gamma-L-Glutamylputrescine => NH3 + H2O2 + gamma-glutamyl-gamma-butyraldehyde  (cytosol)

21. carbamoyl-phosphate:N2-succinyl-L-ornithine carbamoyltransferase, EC 2.1.3.11
   Carbamoylphosphate + N2-Succinyl-L-ornithine <=> Phosphate + N-Succinyl-L-citrulline  (cytosol)

Subsystem: Arginine and proline metabolism